AGORA2 Bacteroides uniformis ERR2230141: Transport, periplasmatic (part 1 of 2)
Organism: Bacteroides uniformis ERR2230141
256 reactions.

reaction | equation | compartment | EC | gene rule | PMID
12DGR180tex: 1,2-Diacyl-sn-glycerol (dioctadecanoyl, n-C18:0) diffusion extracellular to periplasm | 1,2-Diacyl-sn-glycerol (dioctadecanoyl, n-C18:0) [extracellular space] <-> 1,2-Diacyl-sn-glycerol (dioctadecanoyl, n-C18:0) [periplasm] | several | - | - | -
12DGR180tipp: 1,2 diacylglycerol transport (extracellular to cytoplasm, n-C18:0), periplasmatic | 1,2-Diacyl-sn-glycerol (dioctadecanoyl, n-C18:0) [periplasm] -> 1,2-Diacyl-sn-glycerol (dioctadecanoyl, n-C18:0) [cytosol] | several | - | - | -
26DAP_Mtex: meso-2,6-Diaminoheptanedioate diffusion extracellular to periplasm | meso-2,6-Diaminoheptanedioate [extracellular space] <-> meso-2,6-Diaminoheptanedioate [periplasm] | several | - | - | -
26DAPt2rpp: meso-2,6-Diaminoheptanedioate transport via proton symport, reversible, periplasmatic | meso-2,6-Diaminoheptanedioate [periplasm] + H+ [periplasm] <-> meso-2,6-Diaminoheptanedioate [cytosol] + H+ [cytosol] | several | - | - | -
4ABUTtex: 4-Aminobutanoate diffusion extracellular to periplasm | 4-Aminobutanoate [extracellular space] <-> 4-Aminobutanoate [periplasm] | several | - | - | -
ABUTt2rpp: Transport of 4-Aminobutyrate  via Proton Symport, Reversible, periplasmatic | 4-Aminobutanoate [periplasm] + H+ [periplasm] <-> 4-Aminobutanoate [cytosol] + H+ [cytosol] | several | - | - | -
ACGALtex: N-acetyl-D-galactosamine diffusion extracellular to periplasm | N-acetyl-D-galactosamine [extracellular space] <-> N-acetyl-D-galactosamine [periplasm] | several | - | - | -
ACGALt2rpp: N-acetylgalactosamine reversible transport via proton symport, periplasmatic | N-acetyl-D-galactosamine [periplasm] + H+ [periplasm] <-> N-acetyl-D-galactosamine [cytosol] + H+ [cytosol] | several | - | - | -
ACGAMtex: N-acetyl-D-glucosamine diffusion extracellular to periplasm | N-acetyl-D-glucosamine [extracellular space] <-> N-acetyl-D-glucosamine [periplasm] | several | - | - | -
ACGAMtr2pp: acgam[c] transport via proton symport, periplasmatic | N-acetyl-D-glucosamine [periplasm] + H+ [periplasm] <-> N-acetyl-D-glucosamine [cytosol] + H+ [cytosol] | several | - | - | -
ACtex: acetate diffusion extracellular to periplasm | Acetate [extracellular space] <-> Acetate [periplasm] | several | - | - | -
ACtrpp: acetate transporter, periplasmatic | Acetate [periplasm] <-> Acetate [cytosol] | several | - | - | -
ADNtex: Adenosine diffusion extracellular to periplasm | Adenosine [extracellular space] <-> Adenosine [periplasm] | several | - | - | -
ADNCNT3tcpp: Adenosine Transport Cnt3, periplasmatic | Adenosine [periplasm] + H+ [periplasm] <-> Adenosine [cytosol] + H+ [cytosol] | several | - | - | -
ADOCBLtex: Adenosylcobalamin diffusion extracellular to periplasm | Adenosylcobalamin [extracellular space] <-> Adenosylcobalamin [periplasm] | several | - | - | -
ADOCBLabcpp: Adenosylcobalamin transport via ABC system, periplasmatic | Adenosylcobalamin [periplasm] + ATP [cytosol] + H2O [cytosol] -> Adenosylcobalamin [cytosol] + ADP [cytosol] + H+ [cytosol] + phosphate [cytosol] | several | - | - | -
ALAASPtex: L-alanyl-L-aspartate diffusion extracellular to periplasm | L-alanyl-L-aspartate [extracellular space] <-> L-alanyl-L-aspartate [periplasm] | several | - | - | -
ALAASPabcpp: L-alanyl-L-aspartate transport via ABC system, periplasmatic | L-alanyl-L-aspartate [periplasm] + ATP [cytosol] + H2O [cytosol] -> ADP [cytosol] + L-alanyl-L-aspartate [cytosol] + H+ [cytosol] + phosphate [cytosol] | several | - | - | -
ALAGLNtex: L-alanyl-L-glutamine diffusion extracellular to periplasm | L-alanyl-L-glutamine [extracellular space] <-> L-alanyl-L-glutamine [periplasm] | several | - | - | -
ALAGLNabcpp: L-alanyl-L-glutamine transport via ABC system, periplasmatic | L-alanyl-L-glutamine [periplasm] + ATP [cytosol] + H2O [cytosol] -> ADP [cytosol] + L-alanyl-L-glutamine [cytosol] + H+ [cytosol] + phosphate [cytosol] | several | - | - | -
ALAGLUtex: L-alanyl-L-glutamate diffusion extracellular to periplasm | L-alanyl-L-glutamate [extracellular space] <-> L-alanyl-L-glutamate [periplasm] | several | - | - | -
ALAGLUabcpp: L-alanyl-L-glutamate transport via ABC system, periplasmatic | L-alanyl-L-glutamate [periplasm] + ATP [cytosol] + H2O [cytosol] -> ADP [cytosol] + L-alanyl-L-glutamate [cytosol] + H+ [cytosol] + phosphate [cytosol] | several | - | - | -
ALAGLYtex: L-alanylglycine diffusion extracellular to periplasm | L-alanylglycine [extracellular space] <-> L-alanylglycine [periplasm] | several | - | - | -
ALAGLYabcpp: L-alanylglycine transport via ABC system, periplasmatic | L-alanylglycine [periplasm] + ATP [cytosol] + H2O [cytosol] -> ADP [cytosol] + L-alanylglycine [cytosol] + H+ [cytosol] + phosphate [cytosol] | several | - | - | -
ALAHIStex: L-alanyl-L-histidine diffusion extracellular to periplasm | L-alanyl-L-histidine [extracellular space] <-> L-alanyl-L-histidine [periplasm] | several | - | - | -
ALAHISabcpp: L-alanyl-L-histidine transport via ABC system, periplasmatic | L-alanyl-L-histidine [periplasm] + ATP [cytosol] + H2O [cytosol] -> ADP [cytosol] + L-alanyl-L-histidine [cytosol] + H+ [cytosol] + phosphate [cytosol] | several | - | - | -
ALALEUtex: L-alanyl-L-leucine diffusion extracellular to periplasm | L-alanyl-L-leucine [extracellular space] <-> L-alanyl-L-leucine [periplasm] | several | - | - | -
ALALEUabcpp: L-alanyl-L-leucine transport via ABC system, periplasmatic | L-alanyl-L-leucine [periplasm] + ATP [cytosol] + H2O [cytosol] -> ADP [cytosol] + L-alanyl-L-leucine [cytosol] + H+ [cytosol] + phosphate [cytosol] | several | - | - | -
ALATHRtex: L-alanyl-L-threonine diffusion extracellular to periplasm | L-alanyl-L-threonine [extracellular space] <-> L-alanyl-L-threonine [periplasm] | several | - | - | -
ALATHRabcpp: L-alanyl-L-threonine transport via ABC system, periplasmatic | L-alanyl-L-threonine [periplasm] + ATP [cytosol] + H2O [cytosol] -> ADP [cytosol] + L-alanyl-L-threonine [cytosol] + H+ [cytosol] + phosphate [cytosol] | several | - | - | -
AMYLOPECT900tex: Amylopectin, 900 repeat units diffusion extracellular to periplasm | Amylopectin, 900 repeat units [extracellular space] <-> Amylopectin, 900 repeat units [periplasm] | several | - | - | -
ARABINOGALtex: Larch arabinogalactan, gal/ara 6:1, small amount of glcur, MW ~ 116000 diffusion extracellular to periplasm | Larch arabinogalactan [extracellular space] <-> Larch arabinogalactan [periplasm] | several | - | - | -
ARABTTRtex: Arabinotriose diffusion extracellular to periplasm | Arabinotriose [extracellular space] <-> Arabinotriose [periplasm] | several | - | - | -
ARAB_Ltex: L-arabinose diffusion extracellular to periplasm | L-arabinose [extracellular space] <-> L-arabinose [periplasm] | several | - | - | -
ARBabcpp: L-arabinose transport via ABC system, periplasmatic | L-arabinose [periplasm] + ATP [cytosol] + H2O [cytosol] -> ADP [cytosol] + L-arabinose [cytosol] + H+ [cytosol] + phosphate [cytosol] | several | 3.6.3.17 | - | -
ARG_Ltex: L-arginine diffusion extracellular to periplasm | L-arginine [extracellular space] <-> L-arginine [periplasm] | several | - | - | -
ARGt2pp: L arginine transport in via proton symport, periplasmatic | L-arginine [periplasm] + H+ [periplasm] -> L-arginine [cytosol] + H+ [cytosol] | several | - | - | -
ARSENBtex: Arsenobetaine diffusion extracellular to periplasm | Arsenobetaine [extracellular space] <-> Arsenobetaine [periplasm] | several | - | - | -
ARSENBt2pp: arsenobetaine transport in via proton symport, periplasmatic | Arsenobetaine [periplasm] + H+ [periplasm] <-> Arsenobetaine [cytosol] + H+ [cytosol] | several | - | - | -
CA2tex: calcium(2+) diffusion extracellular to periplasm | calcium(2+) [extracellular space] <-> calcium(2+) [periplasm] | several | 3.6.3.8 | - | -
CAt4ipp: Calcium transport via proton antiport, irreversible, periplasmatic | calcium(2+) [periplasm] + H+ [cytosol] -> calcium(2+) [cytosol] + H+ [periplasm] | several | - | - | -
CBL1tex: Cob(I)alamin diffusion extracellular to periplasm | Cob(I)alamin [extracellular space] <-> Cob(I)alamin [periplasm] | several | - | - | -
CBL1abcpp: Cob(1)alamin transport via ABC system, periplasmatic | ATP [cytosol] + Cob(I)alamin [periplasm] + H2O [cytosol] -> ADP [cytosol] + Cob(I)alamin [cytosol] + H+ [cytosol] + phosphate [cytosol] | several | 3.6.3.33 | - | -
CBL2tex: Cob(II)alamin diffusion extracellular to periplasm | Cob(II)alamin [extracellular space] <-> Cob(II)alamin [periplasm] | several | - | - | -
CBL2abcpp: Cob(II)alamin transport via ABC system, periplasmatic | ATP [cytosol] + Cob(II)alamin [periplasm] + H2O [cytosol] -> ADP [cytosol] + Cob(II)alamin [cytosol] + H+ [cytosol] + phosphate [cytosol] | several | - | - | -
CD2abc1pp: cadmium transport out via ABC system, periplasmatic | ATP [cytosol] + Cadmium [cytosol] + H2O [cytosol] -> ADP [cytosol] + Cadmium [periplasm] + H+ [cytosol] + phosphate [cytosol] | several | - | - | -
CD2tex: Cadmium diffusion extracellular to periplasm | Cadmium [extracellular space] <-> Cadmium [periplasm] | several | - | - | -
CELLBtex: cellobiose diffusion extracellular to periplasm | cellobiose [extracellular space] <-> cellobiose [periplasm] | several | - | - | -
CELLBabcpp: Cellobiose transport via ATP transporter, periplasmatic | ATP [cytosol] + cellobiose [periplasm] + H2O [cytosol] -> ADP [cytosol] + cellobiose [cytosol] + H+ [cytosol] + phosphate [cytosol] | several | - | - | -
CGLYtex: L-cysteinylglycine diffusion extracellular to periplasm | L-cysteinylglycine [extracellular space] <-> L-cysteinylglycine [periplasm] | several | - | - | -
CGLYabcpp: L-cysteinylglycine transport via ABC system, periplasmatic | ATP [cytosol] + L-cysteinylglycine [periplasm] + H2O [cytosol] -> ADP [cytosol] + L-cysteinylglycine [cytosol] + H+ [cytosol] + phosphate [cytosol] | several | - | - | -
CLtex: Chloride diffusion extracellular to periplasm | Chloride [extracellular space] <-> Chloride [periplasm] | several | - | - | -
r2137pp: Major Facilitator(MFS) TCDB:2.A.1.14.6, periplasmatic | Chloride [periplasm] <-> Chloride [cytosol] | several | - | - | -
CO2tex: carbon dioxide diffusion extracellular to periplasm | CO2 [extracellular space] <-> CO2 [periplasm] | several | - | - | -
CO2tpp: CO2 Transporter via Diffusion, periplasmatic | CO2 [periplasm] <-> CO2 [cytosol] | several | - | - | -
COBALT2tex: Co2+ diffusion extracellular to periplasm | Co2+ [extracellular space] <-> Co2+ [periplasm] | several | - | - | -
COBALTt5pp: cobalt transport in/out via permease (no H+), periplasmatic | Co2+ [cytosol] <-> Co2+ [periplasm] | several | - | - | -
CRO4t3pp: chromate transport out via proton antiport, periplasmatic | chromate [cytosol] + H+ [periplasm] <-> chromate [periplasm] + H+ [cytosol] | several | - | - | -
CRO4tex: chromate diffusion extracellular to periplasm | chromate [extracellular space] <-> chromate [periplasm] | several | - | - | -
CU2tex: Cu2+ diffusion extracellular to periplasm | Cu2+ [extracellular space] <-> Cu2+ [periplasm] | several | - | - | -
Cuabcpp: Copper transport via ABC system, periplasmatic | ATP [cytosol] + Cu2+ [periplasm] + H2O [cytosol] -> ADP [cytosol] + Cu2+ [cytosol] + H+ [cytosol] + phosphate [cytosol] | several | - | - | -
Cut1pp: Copper export via ATPase, periplasmatic | ATP [cytosol] + Cu2+ [cytosol] + H2O [cytosol] -> ADP [cytosol] + Cu2+ [periplasm] + H+ [cytosol] + phosphate [cytosol] | several | - | - | -
CYTDtex: Cytidine diffusion extracellular to periplasm | Cytidine [extracellular space] <-> Cytidine [periplasm] | several | - | - | -
CYTDt2rpp: Cytidine Transport in via Proton Symport, Reversible, periplasmatic | Cytidine [periplasm] + H+ [periplasm] <-> Cytidine [cytosol] + H+ [cytosol] | several | - | - | -
DAD_2tex: 2-deoxyadenosine diffusion extracellular to periplasm | 2-deoxyadenosine [extracellular space] <-> 2-deoxyadenosine [periplasm] | several | - | - | -
DADNt2rpp: deoxyadenosine transport in via proton symport reversible, periplasmatic | 2-deoxyadenosine [periplasm] + H+ [periplasm] <-> 2-deoxyadenosine [cytosol] + H+ [cytosol] | several | - | - | -
DCYTtex: Deoxycytidine diffusion extracellular to periplasm | Deoxycytidine [extracellular space] <-> Deoxycytidine [periplasm] | several | - | - | -
DCYTt2rpp: deoxycytidine transport in via proton symport reversible, periplasmatic | Deoxycytidine [periplasm] + H+ [periplasm] <-> Deoxycytidine [cytosol] + H+ [cytosol] | several | - | - | -
DEXTRAN40tex: Dextran 40, 1,6-alpha-D-Glucan diffusion extracellular to periplasm | Dextran 40, 1,6-alpha-D-Glucan [extracellular space] <-> Dextran 40, 1,6-alpha-D-Glucan [periplasm] | several | - | - | -
DGSNtex: Deoxyguanosine diffusion extracellular to periplasm | Deoxyguanosine [extracellular space] <-> Deoxyguanosine [periplasm] | several | - | - | -
DGSNt2pp: deoxyguanosine transport in via proton symport, periplasmatic | Deoxyguanosine [periplasm] + H+ [periplasm] -> Deoxyguanosine [cytosol] + H+ [cytosol] | several | - | - | -
DINtex: Deoxyinosine diffusion extracellular to periplasm | Deoxyinosine [extracellular space] <-> Deoxyinosine [periplasm] | several | - | - | -
DINSt2pp: deoxyinosine transport in via proton symport, periplasmatic | Deoxyinosine [periplasm] + H+ [periplasm] -> Deoxyinosine [cytosol] + H+ [cytosol] | several | - | - | -
DURItex: Deoxyuridine diffusion extracellular to periplasm | Deoxyuridine [extracellular space] <-> Deoxyuridine [periplasm] | several | - | - | -
DURIt2pp: deoxyuridine transport in via proton symport, periplasmatic | Deoxyuridine [periplasm] + H+ [periplasm] -> Deoxyuridine [cytosol] + H+ [cytosol] | several | - | - | -
FE2tex: Fe2+ diffusion extracellular to periplasm | Fe2+ [extracellular space] <-> Fe2+ [periplasm] | several | - | - | -
FE2abcpp: iron (II) transport via ABC system, periplasmatic | ATP [cytosol] + Fe2+ [periplasm] + H2O [cytosol] -> ADP [cytosol] + Fe2+ [cytosol] + H+ [cytosol] + phosphate [cytosol] | several | - | - | -
FE3tex: Fe3+ diffusion extracellular to periplasm | Fe3+ [extracellular space] <-> Fe3+ [periplasm] | several | - | - | -
FE3abcpp: iron (III) transport via ABC system, periplasmatic | ATP [cytosol] + Fe3+ [periplasm] + H2O [cytosol] -> ADP [cytosol] + Fe3+ [cytosol] + H+ [cytosol] + phosphate [cytosol] | several | 3.6.3.30 | - | -
FORtex: Formate diffusion extracellular to periplasm | Formate [extracellular space] <-> Formate [periplasm] | several | - | - | -
FORtpp: formate transport via diffusion, periplasmatic | Formate [periplasm] <-> Formate [cytosol] | several | - | - | -
FRUtex: D-Fructose diffusion extracellular to periplasm | D-Fructose [extracellular space] <-> D-Fructose [periplasm] | several | - | - | -
FRUt2rpp: D-fructose transport in via proton symport reversible, periplasmatic | D-Fructose [periplasm] + H+ [periplasm] <-> D-Fructose [cytosol] + H+ [cytosol] | several | - | - | -
FUC_Ltex: L-fucose diffusion extracellular to periplasm | L-fucose [extracellular space] <-> L-fucose [periplasm] | several | - | - | -
FUCt2_1pp: L-fucose transport via proton symport (2 per proton), periplasmatic | 2 L-fucose [periplasm] + H+ [periplasm] <-> 2 L-fucose [cytosol] + H+ [cytosol] | several | - | - | -
FUMtex: Fumarate diffusion extracellular to periplasm | Fumarate [extracellular space] <-> Fumarate [periplasm] | several | - | - | -
FUMt2pp: fumarate irreversible transport via symport, periplasmatic | Fumarate [periplasm] + H+ [periplasm] -> Fumarate [cytosol] + H+ [cytosol] | several | - | - | -
GALMANNANtex: Carob galactomannan, Gal:Man ratio 22/78. 220 gal, 780 man assumed diffusion extracellular to periplasm | Carob galactomannan [extracellular space] <-> Carob galactomannan [periplasm] | several | - | - | -
GALTtex: galactitol diffusion extracellular to periplasm | galactitol [extracellular space] <-> galactitol [periplasm] | several | - | - | -
GALTptspp: Galactitol transport via PEP:Pyr PTS, periplasmatic | galactitol [periplasm] + Phosphoenolpyruvate [cytosol] -> Galactitol 1-phosphate [cytosol] + Pyruvate [cytosol] | several | - | - | -
GALURt2rpp: galacturonate transport in via proton symport, periplasmatic | D-Galacturonate [cytosol] + H+ [cytosol] <-> D-Galacturonate [periplasm] + H+ [periplasm] | several | - | - | -
GALURtex: D-Galacturonate diffusion extracellular to periplasm | D-Galacturonate [extracellular space] <-> D-Galacturonate [periplasm] | several | - | - | -
GALtex: D-Galactose diffusion extracellular to periplasm | D-Galactose [extracellular space] <-> D-Galactose [periplasm] | several | - | - | -
GALabcpp: D-galactose transport via ABC system, periplasmatic | ATP [cytosol] + D-Galactose [periplasm] + H2O [cytosol] -> ADP [cytosol] + D-Galactose [cytosol] + H+ [cytosol] + phosphate [cytosol] | several | 3.6.3.17 | - | -
GAMtex: D-Glucosamine diffusion extracellular to periplasm | D-Glucosamine [extracellular space] <-> D-Glucosamine [periplasm] | several | - | - | -
GAMt2rpp: glucosamine transport (proton symport), periplasmatic | D-Glucosamine [periplasm] + H+ [periplasm] <-> D-Glucosamine [cytosol] + H+ [cytosol] | several | - | - | -
GCALDtex: glycolaldehyde diffusion extracellular to periplasm | glycolaldehyde [extracellular space] <-> glycolaldehyde [periplasm] | several | - | - | -
GCALDtpp: Glycoaldehydye reversible transport, periplasmatic | glycolaldehyde [periplasm] <-> glycolaldehyde [cytosol] | several | - | - | -
GLCMANNANtex: Konjac glucomannan, MW 77,500 (PMID:17962981), Man:Glc ~ 2:1. -> 286 man, 143 glc_D diffusion extracellular to periplasm | Konjac glucomannan [extracellular space] <-> Konjac glucomannan [periplasm] | several | - | - | -
GLCURtex: D-glucuronate diffusion extracellular to periplasm | D-glucuronate [extracellular space] <-> D-glucuronate [periplasm] | several | - | - | -
GLCURt2rpp: glucuronate transport in via proton symport, periplasmatic | D-glucuronate [periplasm] + H+ [periplasm] <-> D-glucuronate [cytosol] + H+ [cytosol] | several | - | - | -
GLC_Dtex: D-glucose diffusion extracellular to periplasm | D-glucose [extracellular space] <-> D-glucose [periplasm] | several | - | - | -
GLCabcpp: D-glucose transport via ABC system, periplasmatic | ATP [cytosol] + D-glucose [periplasm] + H2O [cytosol] -> ADP [cytosol] + D-glucose [cytosol] + H+ [cytosol] + phosphate [cytosol] | several | 3.6.3.17 | - | -
GLYASNtex: Glycyl-L-asparagine diffusion extracellular to periplasm | Glycyl-L-asparagine [extracellular space] <-> Glycyl-L-asparagine [periplasm] | several | - | - | -
GLYASNabcpp: Glycyl-L-asparagine transport via ABC system, periplasmatic | ATP [cytosol] + Glycyl-L-asparagine [periplasm] + H2O [cytosol] -> ADP [cytosol] + Glycyl-L-asparagine [cytosol] + H+ [cytosol] + phosphate [cytosol] | several | - | - | -
GLYASPtex: Glycyl-L-aspartate diffusion extracellular to periplasm | Glycyl-L-aspartate [extracellular space] <-> Glycyl-L-aspartate [periplasm] | several | - | - | -
GLYASPabcpp: Glycyl-L-aspartate transport via ABC system, periplasmatic | ATP [cytosol] + Glycyl-L-aspartate [periplasm] + H2O [cytosol] -> ADP [cytosol] + Glycyl-L-aspartate [cytosol] + H+ [cytosol] + phosphate [cytosol] | several | - | - | -
GLYBtex: glycine betaine diffusion extracellular to periplasm | glycine betaine [extracellular space] <-> glycine betaine [periplasm] | several | - | - | -
GLYBt2rpp: Glycine betaine transport via proton symport, reversible, periplasmatic | glycine betaine [periplasm] + H+ [periplasm] <-> glycine betaine [cytosol] + H+ [cytosol] | several | - | - | -
GLYCYStex: Gly-Cys diffusion extracellular to periplasm | Gly-Cys [extracellular space] <-> Gly-Cys [periplasm] | several | - | - | -
GLYCYSabcpp: Gly-Cys ABC transporter, periplasmatic | ATP [cytosol] + Gly-Cys [periplasm] + H2O [cytosol] -> ADP [cytosol] + Gly-Cys [cytosol] + H+ [cytosol] + phosphate [cytosol] | several | - | - | -
GLYGLNtex: Glycyl-L-glutamine diffusion extracellular to periplasm | Glycyl-L-glutamine [extracellular space] <-> Glycyl-L-glutamine [periplasm] | several | - | - | -
GLYGLNabcpp: Glycyl-L-glutamine transport via ABC system, periplasmatic | ATP [cytosol] + Glycyl-L-glutamine [periplasm] + H2O [cytosol] -> ADP [cytosol] + Glycyl-L-glutamine [cytosol] + H+ [cytosol] + phosphate [cytosol] | several | - | - | -
GLYGLUtex: Glycyl-L-glutamate diffusion extracellular to periplasm | Glycyl-L-glutamate [extracellular space] <-> Glycyl-L-glutamate [periplasm] | several | - | - | -
GLYGLUabcpp: Glycyl-L-glutamate transport via ABC system, periplasmatic | ATP [cytosol] + Glycyl-L-glutamate [periplasm] + H2O [cytosol] -> ADP [cytosol] + Glycyl-L-glutamate [cytosol] + H+ [cytosol] + phosphate [cytosol] | several | - | - | -
GLYGN2tex: glycogen, structure 2 (glycogenin-1,6-{7[1,4-Glc], 4[1,4-Glc]}) diffusion extracellular to periplasm | glycogen, structure 2 (glycogenin-1,6-{7[1,4-Glc], 4[1,4-Glc]}) [extracellular space] <-> glycogen, structure 2 (glycogenin-1,6-{7[1,4-Glc], 4[1,4-Glc]}) [periplasm] | several | - | - | -
GLYGN4tex: glycogen, structure 4 (glycogenin-1,6-{2[1,4-Glc], [1,4-Glc]}) diffusion extracellular to periplasm | glycogen, structure 4 (glycogenin-1,6-{2[1,4-Glc], [1,4-Glc]}) [extracellular space] <-> glycogen, structure 4 (glycogenin-1,6-{2[1,4-Glc], [1,4-Glc]}) [periplasm] | several | - | - | -
GLYGN5tex: glycogen, structure 5 (glycogenin-2[1,4-Glc]) diffusion extracellular to periplasm | glycogen, structure 5 (glycogenin-2[1,4-Glc]) [extracellular space] <-> glycogen, structure 5 (glycogenin-2[1,4-Glc]) [periplasm] | several | - | - | -
GLYLEUtex: Glycylleucine diffusion extracellular to periplasm | Glycylleucine [extracellular space] <-> Glycylleucine [periplasm] | several | - | - | -
GLYLEUPEPT1tcpp: Transport of Glycylleucine by the Apical Pept1 Amino Acid Transporters, periplasmatic | Glycylleucine [periplasm] + H+ [periplasm] -> Glycylleucine [cytosol] + H+ [cytosol] | several | - | - | -
GLYMETtex: Glycyl-L-methionine diffusion extracellular to periplasm | Glycyl-L-methionine [extracellular space] <-> Glycyl-L-methionine [periplasm] | several | - | - | -
GLYMETabcpp: Glycyl-L-methionine transport via ABC system, periplasmatic | ATP [cytosol] + Glycyl-L-methionine [periplasm] + H2O [cytosol] -> ADP [cytosol] + Glycyl-L-methionine [cytosol] + H+ [cytosol] + phosphate [cytosol] | several | - | - | -
GLYPHEtex: Glycylphenylalanine diffusion extracellular to periplasm | Glycylphenylalanine [extracellular space] <-> Glycylphenylalanine [periplasm] | several | - | - | -
GLYPHEabcpp: Glycyl-L-phenylalanine transport via ABC system, periplasmatic | ATP [cytosol] + Glycylphenylalanine [periplasm] + H2O [cytosol] -> ADP [cytosol] + Glycylphenylalanine [cytosol] + H+ [cytosol] + phosphate [cytosol] | several | - | - | -
GLYPROtex: Glycylproline diffusion extracellular to periplasm | Glycylproline [extracellular space] <-> Glycylproline [periplasm] | several | - | - | -